S-adenosyl-L-methionine biosynthesis in Flavonifractor plautii 1_3_50AFAA

Class: Amino-acid biosynthesis. Proteins placed by automatic annotation (unreviewed entries).

Sub-pathway: S-adenosyl-L-methionine from L-methionine
Step 1 of 1: methionine adenosyltransferase (EC 2.5.1.6). Genes: metK (HMPREF9460_02362, A0A096B7N6)
  L-methionine + ATP + H2O = S-adenosyl-L-methionine + phosphate + diphosphate [RHEA:21080]

Not placed at a step:
Other members. Genes: HMPREF9460_04223 (A0A096AYI9)
